Bacterial cellulose biosynthesis in Pantoea cypripedii

Class: Glycan metabolism. Proteins placed by automatic annotation (unreviewed entries).

Member: cellulose synthase (UDP-forming) (EC 2.4.1.12). Genes: HA50_00375 (A0A1X1EPF8), bcsA (HA50_00410, A0A1X1EPT3)
  [(1->4)-beta-D-glucosyl](n) + UDP-alpha-D-glucose = [(1->4)-beta-D-glucosyl](n+1) + UDP + H(+) [RHEA:19929]
Member: diguanylate cyclase (EC 2.7.7.65). Genes: HA50_11730 (A0A1X1F183)
  2 GTP = 3',3'-c-di-GMP + 2 diphosphate [RHEA:24898]
Other members. Genes: HA50_00380 (A0A1X1EPF3), HA50_00385 (A0A1X1EPI2), HA50_00400 (A0A1X1EPW1), HA50_00405 (A0A1X1F092)
